EMBL GEMs Thalassobacter stenotrophicus CECT 5294: Glycolysis / Gluconeogenesis
Organism: Thalassobacter stenotrophicus CECT 5294
17 reactions and 17 genes.
The model file names no subsystems; reactions are grouped by the subsystem or pathway that their identifiers have in BiGG, VMH, KEGG or MetaCyc, so a group may be only a fragment of its pathway.

1. Enolase (ENO), EC 4.2.1.11
   D-Glycerate 2-phosphate ⇌ H2O + Phosphoenolpyruvate  (cytosol)
   Genes: WP_038003404.1

2. Pyruvate kinase (PYK), EC 2.7.1.40
   ADP + H+ + Phosphoenolpyruvate → ATP + Pyruvate  (cytosol)
   Genes: WP_038004335.1 or WP_058122761.1

3. Fructose-bisphosphate aldolase (FBA), EC 4.1.2.13
   D-Fructose 1,6-bisphosphate ⇌ Dihydroxyacetone phosphate + Glyceraldehyde 3-phosphate  (cytosol)
   Genes: WP_058122745.1 or WP_058124221.1

4. Triose-phosphate isomerase (TPI), EC 5.3.1.1
   Dihydroxyacetone phosphate ⇌ Glyceraldehyde 3-phosphate  (cytosol)
   Genes: WP_058122744.1 or WP_058123387.1

5. Glyceraldehyde-3-phosphate dehydrogenase (GAPD), EC 1.2.1.59
   Glyceraldehyde 3-phosphate + NAD+ + Phosphate ⇌ 3-Phospho-D-glyceroyl phosphate + H+ + NADH  (cytosol)
   Genes: WP_038002629.1 or WP_058122743.1

6. Glyceraldehyde-3-phosphate dehydrogenase (NAD(P)+) (phosphorylating) (GAPDi_nadp), EC 1.2.1.59
   3-Phospho-D-glyceroyl phosphate + H+ + NADPH → Glyceraldehyde 3-phosphate + NADP+ + Phosphate  (cytosol)
   Genes: WP_038002629.1

7. Phosphoglycerate kinase (PGK), EC 2.7.2.3
   3-Phospho-D-glycerate + ATP ⇌ 3-Phospho-D-glyceroyl phosphate + ADP  (cytosol)
   Genes: WP_058122744.1

8. Fructose-bisphosphatase (FBP), EC 3.1.3.11
   D-Fructose 1,6-bisphosphate + H2O → D-Fructose 6-phosphate + Phosphate  (cytosol)
   Genes: WP_038003662.1

9. Glucose 6 phosphate isomerase (G6PI3), EC 5.3.1.9
   Beta D glucose 6 phosphate ⇌ D-Fructose 6-phosphate  (cytosol)
   Genes: WP_058123399.1

10. Glucose-6-phosphate isomerase (PGI), EC 5.3.1.9
   D-Glucose 6-phosphate ⇌ D-Fructose 6-phosphate  (cytosol)
   Genes: WP_058123399.1

11. Glycine-cleavage complex (GCCc), EC 1.8.1.4
   NAD+ + Dihydrolipolprotein → H+ + NADH + Lipoylprotein  (cytosol)
   Genes: WP_058122592.1

12. Hexokinase (D-glucose:ATP) (HEX1), EC 2.7.1.2
   ATP + D-Glucose → ADP + D-Glucose 6-phosphate + H+  (cytosol)
   Genes: WP_058124144.1

13. PEPCK re (PEPCK_re), EC 4.1.1.32
   GTP + Oxaloacetate → CO2 + GDP + Phosphoenolpyruvate  (cytosol)
   Genes: WP_058122542.1

14. Phosphoglycerate mutase (PGM), EC 5.4.2.12
   D-Glycerate 2-phosphate ⇌ 3-Phospho-D-glycerate  (cytosol)
   Genes: WP_058122483.1 or WP_058123211.1

15. Glycogen phosphorylase (GLCP)
   Glycogen + Phosphate → D-Glucose 1-phosphate  (cytosol)

16. Glucose-1-phosphate adenylyltransferase (GLGC), EC 2.7.7.27
   ATP + D-Glucose 1-phosphate + H+ → ADPglucose + Diphosphate  (cytosol)
   Genes: WP_058123528.1

17. Glycogen synthase (ADPGlc) (GLCS1), EC 2.4.1.21
   ADPglucose → ADP + Glycogen + H+  (cytosol)